Protein homeostasis > ubiquitin-proteasome system > ubiquitin-fold protein deconjugation > RUB deconjugation > deneddylase activities > deneddylase (DEN1)
Physcomitrium patens, MapMan bin assignment (PLAZA 5.0)

Identifier: 19.2.3.3.2.3
Parent bin: Protein homeostasis > ubiquitin-proteasome system > ubiquitin-fold protein deconjugation > RUB deconjugation > deneddylase activities

Genes assigned to this bin (1):
- LOC112274336 (NEDD8-specific protease 1)
